Pathway: Glutathione metabolism - Micromonospora robiginosa
KEGG pathway mfeu00480
Organism: Micromonospora robiginosa (Prokaryotes > Bacteria > Actinomycetota > Micromonospora)
Genes are placed on KEGG's reference pathway by orthology. The organism may not use every step.
Class: Metabolism > Metabolism of other amino acids

Reactions
* L-Glutamate => gamma-L-Glutamyl-L-cysteine. ATP + L-Glutamate + L-Cysteine <=> ADP + Orthophosphate + gamma-L-Glutamyl-L-cysteine (R00894, EC 6.3.2.2). Catalysed by glutamate---cysteine ligase: egtA (H1D33_22680); glutamate---cysteine ligase / carboxylate-amine ligase: H1D33_01440, H1D33_18630.
* 5-Oxoproline => L-Glutamate. ATP + 5-Oxoproline + 2 H2O <=> ADP + Orthophosphate + L-Glutamate (R00251, EC 3.5.2.9). Catalysed by 5-oxoprolinase (ATP-hydrolysing) subunit A: H1D33_07480.
* Glutathione => Glutathione disulfide. Hydrogen peroxide + 2 Glutathione <=> Glutathione disulfide + 2 H2O (R00274, EC 1.11.1.9). Catalysed by glutathione peroxidase: H1D33_28225.
* Glutathione => Cys-Gly + L-Glutamate. Glutathione + H2O <=> Cys-Gly + L-Glutamate (R00494, EC 3.4.19.13). Catalysed by gamma-glutamyltranspeptidase / glutathione hydrolase: H1D33_20795.
* Cys-Gly => Glycine + L-Cysteine. Cys-Gly + H2O <=> L-Cysteine + Glycine (R00899, EC 3.4.11.1, 3.4.11.2). Catalysed by leucyl aminopeptidase: H1D33_09975, H1D33_28565; aminopeptidase N: pepN (H1D33_00055), pepN (H1D33_00325).
* Glutathione + L-Amino acid => (5-L-Glutamyl)-L-amino acid + Cys-Gly. Glutathione + L-Amino acid <=> Cys-Gly + (5-L-Glutamyl)-L-amino acid (R01262, EC 2.3.2.2). Catalysed by gamma-glutamyltranspeptidase / glutathione hydrolase: H1D33_20795.
* R-S-Glutathione => R-S-Cysteinylglycine + L-Glutamate. R-S-Glutathione + H2O <=> R-S-Cysteinylglycine + L-Glutamate (R03916, EC 2.3.2.2). Catalysed by gamma-glutamyltranspeptidase / glutathione hydrolase: H1D33_20795.
* R-S-Cysteinylglycine => S-Substituted L-cysteine + Glycine. R-S-Cysteinylglycine + H2O <=> S-Substituted L-cysteine + Glycine (R04951, EC 3.4.11.1, 3.4.11.2). Catalysed by leucyl aminopeptidase: H1D33_09975, H1D33_28565; aminopeptidase N: pepN.
* NADP+ => NADPH. Isocitrate + NADP+ <=> 2-Oxoglutarate + CO2 + NADPH + H+ (R00267, EC 1.1.1.42). Catalysed by isocitrate dehydrogenase: H1D33_02305.
* NADP+ => NADPH. 6-Phospho-D-gluconate + NADP+ <=> D-Ribulose 5-phosphate + CO2 + NADPH + H+ (R01528, EC 1.1.1.44). Catalysed by 6-phosphogluconate dehydrogenase: gnd (H1D33_06930), gndA (H1D33_29950).
* NADP+ => NADPH. beta-D-Glucose 6-phosphate + NADP+ <=> D-Glucono-1,5-lactone 6-phosphate + NADPH + H+ (R02736, EC 1.1.1.363, 1.1.1.49). Catalysed by glucose-6-phosphate 1-dehydrogenase: zwf (H1D33_15785), zwf (H1D33_27165).
* Putrescine => Spermidine. S-Adenosylmethioninamine + Putrescine <=> 5'-Methylthioadenosine + Spermidine (R01920, EC 2.5.1.16). Catalysed by spermidine synthase: H1D33_07630.
* Cadaverine => Aminopropylcadaverine. S-Adenosylmethioninamine + Cadaverine <=> 5'-Methylthioadenosine + Aminopropylcadaverine (R08359, EC 2.5.1.16). Catalysed by spermidine synthase: H1D33_07630.
